Organism: Vibrio astriarenae. Proteins placed by automatic annotation (unreviewed entries).

Member: N-acetylglucosamine kinase (EC 2.7.1.59). Genes: nagK (GT360_07465, A0A7Z2T2X2)
  N-acetyl-D-glucosamine + ATP = N-acetyl-D-glucosamine 6-phosphate + ADP + H(+) [RHEA:17417]
Member: anhydro-N-acetylmuramic acid kinase (EC 2.7.1.170). Genes: anmK (GT360_03000, A0A7Z2T5J1)
  1,6-anhydro-N-acetyl-beta-muramate + ATP + H2O = N-acetyl-D-muramate 6-phosphate + ADP + H(+) [RHEA:24952]
Member: N-acetylmuramic acid 6-phosphate etherase (EC 4.2.1.126). Genes: murQ (GT360_02995, A0A7Z2T1G8)
  N-acetyl-D-muramate 6-phosphate + H2O = N-acetyl-D-glucosamine 6-phosphate + (R)-lactate [RHEA:26410]
Member: UDP-N-acetylmuramate L-alanyl-gamma-D-glutamyl-meso-2,6-diaminoheptanedioate ligase (EC 6.3.2.45). Genes: mpl (GT360_01895, A0A7Z2YCT0)
  UDP-N-acetyl-alpha-D-muramate + L-alanyl-gamma-D-glutamyl-meso-2,6-diaminopimelate + ATP = UDP-N-acetyl-alpha-D-muramoyl-L-alanyl-gamma-D-glutamyl-meso-2,6-diaminopimelate + ADP + phosphate + H(+) [RHEA:29563]
Other members. Genes: nagZ (GT360_03005, A0A7Z2T1C8)

Pathway: peptidoglycan recycling (cell wall biogenesis) in Vibrio astriarenae.
